MapMan bin: RNA processing > organelle machinery > RNA modification > C-to-U RNA editing > PPR-type RNA editing factor activities > RNA editing factor (PPME)
Species: Cucumis sativus
Database: MapMan bin assignment (MapMan store resource 536)
Identifier: 16.6.2.2.4.58
Parent bin: RNA processing > organelle machinery > RNA modification > C-to-U RNA editing > PPR-type RNA editing factor activities

Genes assigned to this bin (1):
- csav3_1g004300
